Organism: Zoysia pacifica
Source: PlantRegMap (part 7 of 8)
Method: promoter motif matches that lie in conserved elements or pass the FunTFBS conservation filter

Targets with a motif in a conserved element, continued:
Zpz_sc01746.1.g00060.1.am.mk, Zpz_sc01746.1.g00080.1.sm.mk, Zpz_sc01747.1.g00010.1.am.mk, Zpz_sc01748.1.g00060.1.sm.mkhc, Zpz_sc01750.1.g00040.1.sm.mkhc, Zpz_sc01750.1.g00070.1.sm.mkhc, Zpz_sc01750.1.g00090.1.am.mk, Zpz_sc01751.1.g00010.1.sm.mkhc, Zpz_sc01752.1.g00110.1.sm.mk, Zpz_sc01753.1.g00050.1.sm.mkhc, Zpz_sc01759.1.g00010.1.sm.mkhc, Zpz_sc01759.1.g00030.1.sm.mkhc, Zpz_sc01761.1.g00070.1.sm.mk, Zpz_sc01761.1.g00080.1.am.mk, Zpz_sc01761.1.g00090.1.sm.mk, Zpz_sc01762.1.g00010.1.am.mk, Zpz_sc01762.1.g00020.1.am.mk, Zpz_sc01762.1.g00110.1.sm.mk, Zpz_sc01770.1.g00020.1.sm.mk, Zpz_sc01770.1.g00070.1.am.mk, Zpz_sc01770.1.g00130.1.sm.mkhc, Zpz_sc01771.1.g00040.1.sm.mk, Zpz_sc01771.1.g00050.1.sm.mkhc, Zpz_sc01771.1.g00080.1.sm.mk, Zpz_sc01771.1.g00110.1.sm.mkhc,
Zpz_sc01773.1.g00100.1.sm.mk, Zpz_sc01773.1.g00110.1.sm.mk, Zpz_sc01775.1.g00010.1.am.mk, Zpz_sc01775.1.g00020.1.am.mk, Zpz_sc01776.1.g00050.1.sm.mkhc, Zpz_sc01778.1.g00060.1.am.mk, Zpz_sc01779.1.g00130.1.sm.mk, Zpz_sc01782.1.g00050.1.sm.mk, Zpz_sc01782.1.g00160.1.sm.mk, Zpz_sc01783.1.g00080.1.sm.mkhc, Zpz_sc01783.1.g00090.1.sm.mk, Zpz_sc01784.1.g00040.1.am.mkhc, Zpz_sc01784.1.g00090.1.sm.mkhc, Zpz_sc01785.1.g00120.1.sm.mkhc, Zpz_sc01785.1.g00130.1.sm.mkhc, Zpz_sc01789.1.g00050.1.sm.mk, Zpz_sc01789.1.g00090.1.sm.mkhc, Zpz_sc01789.1.g00100.1.sm.mkhc, Zpz_sc01789.1.g00120.1.sm.mk, Zpz_sc01790.1.g00030.1.am.mk, Zpz_sc01790.1.g00040.1.am.mk, Zpz_sc01790.1.g00080.1.am.mk, Zpz_sc01792.1.g00050.1.sm.mk, Zpz_sc01793.1.g00140.1.sm.mkhc, Zpz_sc01793.1.g00170.1.am.mkhc,
Zpz_sc01793.1.g00180.1.am.mk, Zpz_sc01795.1.g00020.1.sm.mk, Zpz_sc01795.1.g00030.1.am.mk, Zpz_sc01795.1.g00050.1.am.mk, Zpz_sc01796.1.g00020.1.sm.mkhc, Zpz_sc01796.1.g00130.1.sm.mkhc, Zpz_sc01797.1.g00030.1.am.mk, Zpz_sc01801.1.g00090.1.am.mkhc, Zpz_sc01802.1.g00070.1.am.mkhc, Zpz_sc01803.1.g00150.1.sm.mk, Zpz_sc01803.1.g00160.1.sm.mkhc, Zpz_sc01803.1.g00170.1.am.mk, Zpz_sc01805.1.g00020.1.sm.mkhc, Zpz_sc01805.1.g00040.1.sm.mk, Zpz_sc01808.1.g00040.1.es.mkhc, Zpz_sc01808.1.g00070.1.sm.mkhc, Zpz_sc01808.1.g00090.1.sm.mk, Zpz_sc01808.1.g00100.1.sm.mkhc, Zpz_sc01808.1.g00110.1.sm.mkhc, Zpz_sc01808.1.g00140.1.am.mkhc, Zpz_sc01810.1.g00040.1.am.mk, Zpz_sc01811.1.g00110.1.sm.mk, Zpz_sc01812.1.g00060.1.am.mkhc, Zpz_sc01815.1.g00040.1.am.mk, Zpz_sc01815.1.g00190.1.am.mk,
Zpz_sc01819.1.g00020.1.sm.mkhc, Zpz_sc01819.1.g00090.1.sm.mk, Zpz_sc01821.1.g00090.1.sm.mk, Zpz_sc01821.1.g00140.1.sm.mkhc, Zpz_sc01822.1.g00080.1.sm.mkhc, Zpz_sc01823.1.g00040.1.sm.mkhc, Zpz_sc01824.1.g00040.1.am.mk, Zpz_sc01824.1.g00170.1.am.mk, Zpz_sc01825.1.g00080.1.sm.mk, Zpz_sc01825.1.g00090.1.sm.mkhc, Zpz_sc01826.1.g00010.1.sm.mkhc, Zpz_sc01826.1.g00050.1.sm.mkhc, Zpz_sc01826.1.g00060.1.sm.mkhc, Zpz_sc01826.1.g00100.1.sm.mkhc, Zpz_sc01827.1.g00060.1.am.mkhc, Zpz_sc01827.1.g00100.1.am.mk, Zpz_sc01827.1.g00120.1.sm.mk, Zpz_sc01828.1.g00060.1.sm.mkhc, Zpz_sc01828.1.g00100.1.sm.mk, Zpz_sc01828.1.g00120.1.am.mk, Zpz_sc01828.1.g00130.1.am.mkhc, Zpz_sc01829.1.g00060.1.sm.mk, Zpz_sc01829.1.g00070.1.sm.mkhc, Zpz_sc01831.1.g00010.1.am.mk, Zpz_sc01833.1.g00020.1.sm.mkhc,
Zpz_sc01833.1.g00030.1.am.mk, Zpz_sc01838.1.g00040.1.am.mk, Zpz_sc01838.1.g00080.1.am.mk, Zpz_sc01840.1.g00040.1.sm.mkhc, Zpz_sc01841.1.g00040.1.sm.mkhc, Zpz_sc01841.1.g00060.1.sm.mkhc, Zpz_sc01841.1.g00120.1.am.mkhc, Zpz_sc01842.1.g00060.1.am.mkhc, Zpz_sc01843.1.g00080.1.am.mk, Zpz_sc01843.1.g00100.1.am.mk, Zpz_sc01843.1.g00120.1.sm.mkhc, Zpz_sc01845.1.g00020.1.sm.mk, Zpz_sc01845.1.g00050.1.am.mk, Zpz_sc01846.1.g00130.1.am.mk, Zpz_sc01846.1.g00140.1.am.mk, Zpz_sc01849.1.g00020.1.am.mk, Zpz_sc01852.1.g00060.1.sm.mk, Zpz_sc01852.1.g00070.1.am.mk, Zpz_sc01852.1.g00080.1.sm.mkhc, Zpz_sc01855.1.g00010.1.am.mk, Zpz_sc01855.1.g00170.1.sm.mk, Zpz_sc01856.1.g00040.1.sm.mkhc, Zpz_sc01858.1.g00020.1.sm.mkhc, Zpz_sc01859.1.g00080.1.sm.mk, Zpz_sc01860.1.g00020.1.sm.mkhc,
Zpz_sc01860.1.g00090.1.es.mkhc, Zpz_sc01860.1.g00100.1.sm.mkhc, Zpz_sc01860.1.g00110.1.sm.mk, Zpz_sc01860.1.g00130.1.am.mk, Zpz_sc01860.1.g00140.1.am.mk, Zpz_sc01861.1.g00130.1.am.mk, Zpz_sc01862.1.g00030.1.sm.mk, Zpz_sc01862.1.g00050.1.sm.mkhc, Zpz_sc01862.1.g00070.1.sm.mkhc, Zpz_sc01862.1.g00160.1.am.mk, Zpz_sc01862.1.g00170.1.am.mkhc, Zpz_sc01864.1.g00040.1.sm.mkhc, Zpz_sc01870.1.g00040.1.sm.mkhc, Zpz_sc01870.1.g00050.1.am.mk, Zpz_sc01871.1.g00050.1.sm.mkhc, Zpz_sc01871.1.g00060.1.am.mk, Zpz_sc01871.1.g00070.1.sm.mkhc, Zpz_sc01871.1.g00110.1.sm.mkhc, Zpz_sc01871.1.g00120.1.sm.mkhc, Zpz_sc01871.1.g00140.1.am.mk, Zpz_sc01871.1.g00160.1.sm.mkhc, Zpz_sc01872.1.g00110.1.sm.mk, Zpz_sc01872.1.g00120.1.am.mkhc, Zpz_sc01879.1.g00150.1.sm.mk, Zpz_sc01879.1.g00180.1.sm.mkhc,
Zpz_sc01879.1.g00190.1.sm.mkhc, Zpz_sc01882.1.g00020.1.sm.mkhc, Zpz_sc01882.1.g00050.1.am.mkhc, Zpz_sc01882.1.g00090.1.am.mkhc, Zpz_sc01882.1.g00100.1.sm.mkhc, Zpz_sc01882.1.g00110.1.sm.mkhc, Zpz_sc01884.1.g00160.1.am.mk, Zpz_sc01885.1.g00030.1.sm.mkhc, Zpz_sc01885.1.g00040.1.sm.mkhc, Zpz_sc01885.1.g00090.1.am.mk, Zpz_sc01885.1.g00100.1.am.mk, Zpz_sc01885.1.g00140.1.sm.mkhc, Zpz_sc01886.1.g00050.1.am.mk, Zpz_sc01892.1.g00030.1.sm.mk, Zpz_sc01893.1.g00140.1.am.mk, Zpz_sc01894.1.g00020.1.sm.mk, Zpz_sc01894.1.g00170.1.sm.mkhc, Zpz_sc01897.1.g00050.1.sm.mk, Zpz_sc01900.1.g00060.1.am.mkhc, Zpz_sc01900.1.g00130.1.sm.mk, Zpz_sc01901.1.g00110.1.sm.mkhc, Zpz_sc01901.1.g00150.1.am.mk, Zpz_sc01901.1.g00160.1.am.mk, Zpz_sc01902.1.g00010.1.am.mk, Zpz_sc01906.1.g00070.1.am.mk,
Zpz_sc01907.1.g00010.1.sm.mkhc, Zpz_sc01907.1.g00020.1.sm.mk, Zpz_sc01907.1.g00030.1.am.mkhc, Zpz_sc01912.1.g00100.1.am.mk, Zpz_sc01914.1.g00140.1.am.mk, Zpz_sc01915.1.g00010.1.sm.mkhc, Zpz_sc01915.1.g00040.1.am.mk, Zpz_sc01916.1.g00060.1.sm.mkhc, Zpz_sc01916.1.g00090.1.sm.mk, Zpz_sc01916.1.g00100.1.sm.mkhc, Zpz_sc01916.1.g00110.1.sm.mk, Zpz_sc01919.1.g00070.1.sm.mkhc, Zpz_sc01919.1.g00180.1.sm.mk, Zpz_sc01919.1.g00190.1.sm.mkhc, Zpz_sc01919.1.g00220.1.am.mk, Zpz_sc01921.1.g00080.1.sm.mkhc, Zpz_sc01922.1.g00020.1.sm.mk, Zpz_sc01925.1.g00080.1.sm.mkhc, Zpz_sc01926.1.g00050.1.am.mk, Zpz_sc01926.1.g00060.1.am.mk, Zpz_sc01926.1.g00110.1.sm.mkhc, Zpz_sc01927.1.g00010.1.am.mk, Zpz_sc01927.1.g00100.1.sm.mk, Zpz_sc01928.1.g00010.1.sm.mk, Zpz_sc01928.1.g00090.1.am.mk,
Zpz_sc01928.1.g00120.1.sm.mkhc, Zpz_sc01928.1.g00130.1.sm.mkhc, Zpz_sc01930.1.g00040.1.sm.mk, Zpz_sc01930.1.g00050.1.sm.mk, Zpz_sc01931.1.g00040.1.sm.mkhc, Zpz_sc01932.1.g00100.1.sm.mkhc, Zpz_sc01932.1.g00110.1.sm.mkhc, Zpz_sc01932.1.g00120.1.sm.mk, Zpz_sc01933.1.g00080.1.sm.mk, Zpz_sc01935.1.g00020.1.am.mk, Zpz_sc01937.1.g00060.1.sm.mk, Zpz_sc01937.1.g00090.1.sm.mk, Zpz_sc01937.1.g00150.1.sm.mkhc, Zpz_sc01938.1.g00120.1.am.mk, Zpz_sc01941.1.g00060.1.am.mk, Zpz_sc01944.1.g00030.1.sm.mkhc, Zpz_sc01944.1.g00050.1.sm.mkhc, Zpz_sc01945.1.g00030.1.sm.mk, Zpz_sc01947.1.g00070.1.sm.mkhc, Zpz_sc01948.1.g00010.1.sm.mk, Zpz_sc01951.1.g00040.1.sm.mkhc, Zpz_sc01955.1.g00010.1.am.mk, Zpz_sc01957.1.g00030.1.sm.mkhc, Zpz_sc01957.1.g00050.1.sm.mk, Zpz_sc01963.1.g00030.1.sm.mk,
Zpz_sc01963.1.g00110.1.am.mk, Zpz_sc01963.1.g00150.1.sm.mkhc, Zpz_sc01963.1.g00160.1.sm.mkhc, Zpz_sc01963.1.g00180.1.sm.mkhc, Zpz_sc01963.1.g00190.1.am.mk, Zpz_sc01964.1.g00020.1.am.mk, Zpz_sc01964.1.g00070.1.am.mk, Zpz_sc01966.1.g00040.1.am.mk, Zpz_sc01966.1.g00110.1.am.mk, Zpz_sc01968.1.g00090.1.am.mk, Zpz_sc01970.1.g00020.1.am.mkhc, Zpz_sc01970.1.g00030.1.am.mkhc, Zpz_sc01970.1.g00100.1.am.mk, Zpz_sc01970.1.g00110.1.am.mk, Zpz_sc01972.1.g00090.1.am.mk, Zpz_sc01975.1.g00080.1.sm.mk, Zpz_sc01976.1.g00020.1.am.mkhc, Zpz_sc01976.1.g00040.1.sm.mkhc, Zpz_sc01977.1.g00010.1.am.mk, Zpz_sc01978.1.g00120.1.sm.mkhc, Zpz_sc01979.1.g00050.1.sm.mk, Zpz_sc01979.1.g00070.1.am.mk, Zpz_sc01979.1.g00110.1.sm.mk, Zpz_sc01982.1.g00050.1.sm.mkhc, Zpz_sc01982.1.g00060.1.am.mk,
Zpz_sc01986.1.g00010.1.am.mk, Zpz_sc01986.1.g00020.1.sm.mk, Zpz_sc01986.1.g00030.1.sm.mkhc, Zpz_sc01986.1.g00040.1.am.mkhc, Zpz_sc01986.1.g00070.1.am.mk, Zpz_sc01987.1.g00080.1.sm.mk, Zpz_sc01987.1.g00090.1.sm.mkhc, Zpz_sc01987.1.g00100.1.sm.mk, Zpz_sc01987.1.g00110.1.sm.mk, Zpz_sc01988.1.g00050.1.sm.mkhc, Zpz_sc01988.1.g00130.1.sm.mkhc, Zpz_sc01988.1.g00140.1.am.mk, Zpz_sc01989.1.g00030.1.es.mkhc, Zpz_sc01990.1.g00020.1.am.mk, Zpz_sc01990.1.g00050.1.sm.mkhc, Zpz_sc01993.1.g00050.1.sm.mkhc, Zpz_sc01996.1.g00040.1.sm.mkhc, Zpz_sc01996.1.g00130.1.am.mk, Zpz_sc01996.1.g00140.1.am.mk, Zpz_sc01999.1.g00070.1.sm.mkhc, Zpz_sc02003.1.g00120.1.sm.mkhc, Zpz_sc02006.1.g00040.1.am.mkhc, Zpz_sc02007.1.g00040.1.sm.mkhc, Zpz_sc02009.1.g00040.1.am.mk, Zpz_sc02009.1.g00140.1.sm.mk,
Zpz_sc02009.1.g00160.1.am.mkhc, Zpz_sc02010.1.g00070.1.sm.mk, Zpz_sc02012.1.g00070.1.sm.mkhc, Zpz_sc02012.1.g00110.1.sm.mkhc, Zpz_sc02013.1.g00070.1.am.mk, Zpz_sc02013.1.g00080.1.sm.mk, Zpz_sc02013.1.g00140.1.es.mkhc, Zpz_sc02013.1.g00160.1.am.mkhc, Zpz_sc02013.1.g00190.1.sm.mkhc, Zpz_sc02014.1.g00030.1.am.mkhc, Zpz_sc02014.1.g00070.1.sm.mk, Zpz_sc02016.1.g00130.1.sm.mkhc, Zpz_sc02016.1.g00180.1.sm.mkhc, Zpz_sc02018.1.g00030.1.am.mk, Zpz_sc02020.1.g00010.1.sm.mkhc, Zpz_sc02020.1.g00080.1.es.mkhc, Zpz_sc02021.1.g00050.1.sm.mkhc, Zpz_sc02021.1.g00080.1.am.mk, Zpz_sc02025.1.g00030.1.am.mk, Zpz_sc02026.1.g00070.1.am.mkhc, Zpz_sc02026.1.g00130.1.sm.mkhc, Zpz_sc02027.1.g00050.1.am.mk, Zpz_sc02027.1.g00060.1.am.mk, Zpz_sc02028.1.g00040.1.sm.mk, Zpz_sc02028.1.g00050.1.am.mkhc,
Zpz_sc02033.1.g00040.1.am.mkhc, Zpz_sc02035.1.g00040.1.am.mk, Zpz_sc02035.1.g00060.1.sm.mkhc, Zpz_sc02036.1.g00050.1.es.mkhc, Zpz_sc02036.1.g00070.1.sm.mkhc, Zpz_sc02036.1.g00120.1.sm.mk, Zpz_sc02037.1.g00010.1.sm.mk, Zpz_sc02037.1.g00090.1.sm.mk, Zpz_sc02040.1.g00020.1.sm.mkhc, Zpz_sc02044.1.g00010.1.am.mk, Zpz_sc02044.1.g00100.1.sm.mk, Zpz_sc02045.1.g00170.1.am.mk, Zpz_sc02047.1.g00030.1.sm.mkhc, Zpz_sc02047.1.g00050.1.am.mkhc, Zpz_sc02048.1.g00070.1.sm.mk, Zpz_sc02051.1.g00020.1.am.mkhc, Zpz_sc02054.1.g00050.1.sm.mk, Zpz_sc02054.1.g00060.1.am.mk, Zpz_sc02054.1.g00100.1.sm.mk, Zpz_sc02057.1.g00090.1.sm.mkhc, Zpz_sc02059.1.g00070.1.sm.mkhc, Zpz_sc02059.1.g00080.1.am.mk, Zpz_sc02060.1.g00030.1.sm.mk, Zpz_sc02060.1.g00060.1.sm.mkhc, Zpz_sc02065.1.g00030.1.am.mkhc,
Zpz_sc02066.1.g00060.1.sm.mk, Zpz_sc02066.1.g00070.1.sm.mkhc, Zpz_sc02067.1.g00080.1.sm.mkhc, Zpz_sc02068.1.g00070.1.sm.mkhc, Zpz_sc02070.1.g00070.1.sm.mkhc, Zpz_sc02071.1.g00040.1.am.mk, Zpz_sc02071.1.g00080.1.am.mkhc, Zpz_sc02071.1.g00090.1.am.mkhc, Zpz_sc02072.1.g00090.1.sm.mkhc, Zpz_sc02072.1.g00100.1.sm.mkhc, Zpz_sc02073.1.g00050.1.am.mk, Zpz_sc02073.1.g00060.1.sm.mkhc, Zpz_sc02073.1.g00080.1.sm.mkhc, Zpz_sc02074.1.g00020.1.am.mk, Zpz_sc02074.1.g00040.1.sm.mkhc, Zpz_sc02075.1.g00150.1.sm.mkhc, Zpz_sc02075.1.g00170.1.sm.mkhc, Zpz_sc02075.1.g00180.1.sm.mk, Zpz_sc02080.1.g00050.1.am.mk, Zpz_sc02083.1.g00040.1.sm.mk, Zpz_sc02084.1.g00040.1.sm.mkhc, Zpz_sc02084.1.g00050.1.am.mk, Zpz_sc02084.1.g00140.1.sm.mk, Zpz_sc02088.1.g00080.1.sm.mk, Zpz_sc02088.1.g00100.1.sm.mkhc,
Zpz_sc02088.1.g00190.1.sm.mk, Zpz_sc02089.1.g00050.1.sm.mk, Zpz_sc02089.1.g00080.1.sm.mkhc, Zpz_sc02090.1.g00030.1.sm.mkhc, Zpz_sc02090.1.g00040.1.sm.mkhc, Zpz_sc02092.1.g00160.1.am.mk, Zpz_sc02094.1.g00020.1.sm.mkhc, Zpz_sc02094.1.g00060.1.sm.mk, Zpz_sc02094.1.g00130.1.sm.mkhc, Zpz_sc02095.1.g00120.1.sm.mkhc, Zpz_sc02095.1.g00140.1.sm.mkhc, Zpz_sc02097.1.g00090.1.sm.mk, Zpz_sc02098.1.g00020.1.sm.mkhc, Zpz_sc02100.1.g00060.1.am.mk, Zpz_sc02101.1.g00060.1.am.mk, Zpz_sc02102.1.g00060.1.sm.mkhc, Zpz_sc02102.1.g00070.1.sm.mkhc, Zpz_sc02102.1.g00080.1.am.mk, Zpz_sc02102.1.g00100.1.sm.mkhc, Zpz_sc02102.1.g00110.1.am.mk, Zpz_sc02102.1.g00130.1.sm.mk, Zpz_sc02104.1.g00050.1.sm.mkhc, Zpz_sc02106.1.g00120.1.sm.mkhc, Zpz_sc02108.1.g00020.1.sm.mkhc, Zpz_sc02108.1.g00050.1.am.mkhc,
Zpz_sc02108.1.g00060.1.am.mk, Zpz_sc02108.1.g00110.1.sm.mkhc, Zpz_sc02109.1.g00030.1.es.mkhc, Zpz_sc02109.1.g00080.1.sm.mkhc, Zpz_sc02109.1.g00120.1.sm.mk, Zpz_sc02110.1.g00140.1.am.mk, Zpz_sc02111.1.g00100.1.am.mk, Zpz_sc02112.1.g00150.1.sm.mkhc, Zpz_sc02114.1.g00090.1.am.mkhc, Zpz_sc02116.1.g00080.1.sm.mkhc, Zpz_sc02116.1.g00090.1.sm.mk, Zpz_sc02117.1.g00170.1.am.mk, Zpz_sc02118.1.g00020.1.am.mkhc, Zpz_sc02118.1.g00090.1.sm.mkhc, Zpz_sc02118.1.g00100.1.sm.mkhc, Zpz_sc02118.1.g00160.1.am.mk, Zpz_sc02124.1.g00080.1.sm.mk, Zpz_sc02125.1.g00020.1.am.mk, Zpz_sc02125.1.g00070.1.am.mk, Zpz_sc02127.1.g00020.1.sm.mk, Zpz_sc02127.1.g00050.1.am.mk, Zpz_sc02130.1.g00100.1.sm.mkhc, Zpz_sc02131.1.g00040.1.am.mk, Zpz_sc02131.1.g00070.1.am.mkhc, Zpz_sc02131.1.g00080.1.sm.mk,
Zpz_sc02131.1.g00100.1.sm.mk, Zpz_sc02131.1.g00120.1.sm.mk, Zpz_sc02132.1.g00100.1.sm.mkhc, Zpz_sc02133.1.g00050.1.am.mk, Zpz_sc02133.1.g00090.1.sm.mkhc, Zpz_sc02133.1.g00100.1.sm.mkhc, Zpz_sc02133.1.g00130.1.sm.mk, Zpz_sc02137.1.g00040.1.sm.mkhc, Zpz_sc02138.1.g00060.1.sm.mkhc, Zpz_sc02139.1.g00010.1.am.mk, Zpz_sc02144.1.g00120.1.sm.mk, Zpz_sc02144.1.g00130.1.sm.mkhc, Zpz_sc02144.1.g00150.1.am.mk, Zpz_sc02144.1.g00160.1.am.mk, Zpz_sc02144.1.g00170.1.sm.mkhc, Zpz_sc02152.1.g00040.1.sm.mkhc, Zpz_sc02153.1.g00020.1.sm.mk, Zpz_sc02153.1.g00120.1.sm.mkhc, Zpz_sc02153.1.g00140.1.sm.mkhc, Zpz_sc02153.1.g00150.1.am.mk, Zpz_sc02155.1.g00020.1.sm.mkhc, Zpz_sc02155.1.g00080.1.sm.mkhc, Zpz_sc02155.1.g00160.1.sm.mk, Zpz_sc02156.1.g00040.1.am.mk, Zpz_sc02157.1.g00040.1.sm.mkhc,
Zpz_sc02159.1.g00040.1.sm.mkhc, Zpz_sc02159.1.g00050.1.sm.mkhc, Zpz_sc02159.1.g00110.1.sm.mk, Zpz_sc02159.1.g00140.1.am.mk, Zpz_sc02161.1.g00020.1.am.mk, Zpz_sc02162.1.g00040.1.sm.mkhc, Zpz_sc02165.1.g00070.1.am.mk, Zpz_sc02166.1.g00080.1.sm.mkhc, Zpz_sc02168.1.g00010.1.am.mk, Zpz_sc02168.1.g00020.1.am.mk, Zpz_sc02168.1.g00090.1.sm.mkhc, Zpz_sc02171.1.g00070.1.sm.mk, Zpz_sc02171.1.g00080.1.sm.mk, Zpz_sc02171.1.g00090.1.sm.mk, Zpz_sc02174.1.g00010.1.am.mk, Zpz_sc02179.1.g00020.1.sm.mkhc, Zpz_sc02181.1.g00070.1.am.mk, Zpz_sc02182.1.g00010.1.sm.mkhc, Zpz_sc02182.1.g00090.1.sm.mkhc, Zpz_sc02182.1.g00100.1.sm.mkhc, Zpz_sc02183.1.g00010.1.sm.mkhc, Zpz_sc02185.1.g00050.1.sm.mkhc, Zpz_sc02185.1.g00060.1.sm.mk, Zpz_sc02185.1.g00100.1.sm.mkhc, Zpz_sc02189.1.g00040.1.sm.mkhc,
Zpz_sc02189.1.g00070.1.sm.mkhc, Zpz_sc02189.1.g00090.1.am.mk, Zpz_sc02190.1.g00120.1.sm.mkhc, Zpz_sc02190.1.g00130.1.sm.mkhc, Zpz_sc02191.1.g00020.1.sm.mkhc, Zpz_sc02192.1.g00010.1.sm.mkhc, Zpz_sc02197.1.g00010.1.am.mk, Zpz_sc02197.1.g00080.1.sm.mk, Zpz_sc02198.1.g00050.1.am.mk, Zpz_sc02198.1.g00070.1.am.mk, Zpz_sc02201.1.g00050.1.sm.mk, Zpz_sc02202.1.g00040.1.sm.mkhc, Zpz_sc02204.1.g00050.1.sm.mkhc, Zpz_sc02204.1.g00090.1.sm.mkhc, Zpz_sc02204.1.g00100.1.sm.mk, Zpz_sc02204.1.g00110.1.sm.mkhc, Zpz_sc02206.1.g00080.1.am.mk, Zpz_sc02206.1.g00090.1.am.mk, Zpz_sc02206.1.g00100.1.am.mkhc, Zpz_sc02206.1.g00110.1.am.mk, Zpz_sc02207.1.g00040.1.sm.mkhc, Zpz_sc02207.1.g00050.1.sm.mkhc, Zpz_sc02207.1.g00070.1.am.mk, Zpz_sc02210.1.g00030.1.sm.mkhc, Zpz_sc02210.1.g00060.1.sm.mk,
Zpz_sc02210.1.g00070.1.sm.mkhc, Zpz_sc02210.1.g00090.1.sm.mkhc, Zpz_sc02218.1.g00080.1.am.mkhc, Zpz_sc02218.1.g00100.1.sm.mkhc, Zpz_sc02218.1.g00120.1.sm.mk, Zpz_sc02219.1.g00030.1.sm.mkhc, Zpz_sc02219.1.g00040.1.sm.mkhc, Zpz_sc02220.1.g00010.1.am.mk, Zpz_sc02220.1.g00020.1.sm.mk, Zpz_sc02223.1.g00060.1.sm.mk, Zpz_sc02227.1.g00020.1.sm.mkhc, Zpz_sc02227.1.g00030.1.sm.mkhc, Zpz_sc02227.1.g00040.1.sm.mk, Zpz_sc02228.1.g00060.1.sm.mkhc, Zpz_sc02228.1.g00070.1.sm.mk, Zpz_sc02228.1.g00090.1.am.mk, Zpz_sc02229.1.g00100.1.am.mk, Zpz_sc02235.1.g00030.1.sm.mkhc, Zpz_sc02235.1.g00040.1.am.mk, Zpz_sc02235.1.g00120.1.sm.mkhc, Zpz_sc02236.1.g00010.1.am.mk, Zpz_sc02239.1.g00040.1.am.mk, Zpz_sc02239.1.g00050.1.am.mk, Zpz_sc02239.1.g00060.1.am.mkhc, Zpz_sc02240.1.g00010.1.sm.mk,
Zpz_sc02240.1.g00090.1.am.mkhc, Zpz_sc02242.1.g00180.1.sm.mk, Zpz_sc02243.1.g00040.1.am.mkhc, Zpz_sc02243.1.g00110.1.sm.mkhc, Zpz_sc02243.1.g00160.1.sm.mk, Zpz_sc02245.1.g00050.1.sm.mkhc, Zpz_sc02245.1.g00090.1.am.mk, Zpz_sc02245.1.g00100.1.sm.mkhc, Zpz_sc02247.1.g00030.1.am.mk, Zpz_sc02247.1.g00100.1.sm.mkhc, Zpz_sc02248.1.g00020.1.sm.mkhc, Zpz_sc02250.1.g00010.1.sm.mkhc, Zpz_sc02250.1.g00030.1.sm.mkhc, Zpz_sc02250.1.g00110.1.sm.mk, Zpz_sc02252.1.g00130.1.sm.mkhc, Zpz_sc02254.1.g00080.1.am.mkhc, Zpz_sc02254.1.g00150.1.am.mk, Zpz_sc02256.1.g00050.1.sm.mk, Zpz_sc02256.1.g00100.1.sm.mkhc, Zpz_sc02256.1.g00140.1.sm.mkhc, Zpz_sc02258.1.g00010.1.am.mk, Zpz_sc02258.1.g00090.1.am.mk, Zpz_sc02259.1.g00020.1.sm.mkhc, Zpz_sc02259.1.g00040.1.am.mk, Zpz_sc02259.1.g00130.1.am.mk,
Zpz_sc02262.1.g00040.1.sm.mkhc, Zpz_sc02268.1.g00030.1.sm.mkhc, Zpz_sc02268.1.g00040.1.am.mk, Zpz_sc02268.1.g00050.1.am.mk, Zpz_sc02268.1.g00080.1.sm.mkhc, Zpz_sc02269.1.g00080.1.am.mk, Zpz_sc02275.1.g00090.1.sm.mkhc, Zpz_sc02275.1.g00120.1.sm.mk, Zpz_sc02276.1.g00040.1.sm.mk, Zpz_sc02278.1.g00030.1.am.mkhc, Zpz_sc02278.1.g00040.1.sm.mkhc, Zpz_sc02281.1.g00020.1.sm.mk, Zpz_sc02281.1.g00080.1.sm.mk, Zpz_sc02285.1.g00030.1.sm.mkhc, Zpz_sc02301.1.g00030.1.sm.mk, Zpz_sc02302.1.g00030.1.sm.mkhc, Zpz_sc02302.1.g00040.1.am.mk, Zpz_sc02302.1.g00050.1.am.mk, Zpz_sc02302.1.g00090.1.sm.mk, Zpz_sc02306.1.g00080.1.sm.mkhc, Zpz_sc02307.1.g00110.1.sm.mk, Zpz_sc02307.1.g00120.1.am.mkhc, Zpz_sc02310.1.g00010.1.sm.mkhc, Zpz_sc02312.1.g00020.1.am.mk, Zpz_sc02312.1.g00040.1.sm.mkhc,
Zpz_sc02316.1.g00110.1.am.mk, Zpz_sc02317.1.g00010.1.sm.mkhc, Zpz_sc02317.1.g00070.1.sm.mkhc, Zpz_sc02317.1.g00140.1.am.mk, Zpz_sc02318.1.g00040.1.am.mk, Zpz_sc02321.1.g00020.1.sm.mkhc, Zpz_sc02321.1.g00030.1.am.mkhc, Zpz_sc02323.1.g00020.1.am.mk, Zpz_sc02323.1.g00030.1.am.mk, Zpz_sc02329.1.g00040.1.sm.mkhc, Zpz_sc02331.1.g00010.1.am.mk, Zpz_sc02331.1.g00060.1.sm.mk, Zpz_sc02331.1.g00070.1.sm.mkhc, Zpz_sc02333.1.g00030.1.sm.mk, Zpz_sc02333.1.g00040.1.sm.mkhc, Zpz_sc02334.1.g00020.1.sm.mkhc, Zpz_sc02336.1.g00090.1.am.mk, Zpz_sc02336.1.g00100.1.sm.mk, Zpz_sc02339.1.g00010.1.sm.mk, Zpz_sc02339.1.g00020.1.am.mk, Zpz_sc02339.1.g00110.1.sm.mkhc, Zpz_sc02342.1.g00020.1.sm.mkhc, Zpz_sc02344.1.g00040.1.sm.mkhc, Zpz_sc02344.1.g00080.1.sm.mkhc, Zpz_sc02346.1.g00120.1.sm.mkhc,
Zpz_sc02347.1.g00020.1.am.mkhc, Zpz_sc02348.1.g00050.1.am.mk, Zpz_sc02348.1.g00060.1.am.mk, Zpz_sc02349.1.g00080.1.sm.mkhc, Zpz_sc02349.1.g00090.1.sm.mk, Zpz_sc02350.1.g00030.1.am.mk, Zpz_sc02353.1.g00060.1.sm.mkhc, Zpz_sc02354.1.g00010.1.am.mk, Zpz_sc02354.1.g00020.1.sm.mk, Zpz_sc02356.1.g00010.1.sm.mk, Zpz_sc02356.1.g00020.1.am.mk, Zpz_sc02356.1.g00080.1.sm.mk, Zpz_sc02357.1.g00030.1.sm.mk, Zpz_sc02358.1.g00040.1.am.mk, Zpz_sc02359.1.g00040.1.sm.mk, Zpz_sc02359.1.g00090.1.am.mk, Zpz_sc02359.1.g00100.1.sm.mkhc, Zpz_sc02361.1.g00050.1.sm.mk, Zpz_sc02361.1.g00060.1.am.mkhc, Zpz_sc02361.1.g00080.1.sm.mk, Zpz_sc02362.1.g00160.1.sm.mkhc, Zpz_sc02363.1.g00090.1.am.mk, Zpz_sc02363.1.g00100.1.sm.mk, Zpz_sc02364.1.g00010.1.sm.mkhc, Zpz_sc02364.1.g00020.1.sm.mk,
Zpz_sc02364.1.g00040.1.sm.mk, Zpz_sc02366.1.g00070.1.sm.mk, Zpz_sc02366.1.g00110.1.sm.mkhc, Zpz_sc02367.1.g00050.1.am.mk, Zpz_sc02368.1.g00130.1.am.mk, Zpz_sc02369.1.g00050.1.am.mkhc, Zpz_sc02370.1.g00090.1.am.mk, Zpz_sc02371.1.g00120.1.sm.mkhc, Zpz_sc02372.1.g00020.1.am.mk, Zpz_sc02372.1.g00030.1.sm.mk, Zpz_sc02372.1.g00080.1.sm.mk, Zpz_sc02373.1.g00050.1.sm.mkhc, Zpz_sc02373.1.g00100.1.sm.mkhc, Zpz_sc02375.1.g00030.1.sm.mkhc, Zpz_sc02377.1.g00080.1.am.mk, Zpz_sc02378.1.g00040.1.am.mk, Zpz_sc02378.1.g00050.1.am.mk, Zpz_sc02383.1.g00020.1.am.mk, Zpz_sc02383.1.g00030.1.am.mk, Zpz_sc02386.1.g00010.1.sm.mkhc, Zpz_sc02386.1.g00020.1.sm.mkhc, Zpz_sc02388.1.g00090.1.sm.mk, Zpz_sc02391.1.g00100.1.sm.mkhc, Zpz_sc02391.1.g00110.1.sm.mk, Zpz_sc02392.1.g00060.1.am.mk,
Zpz_sc02393.1.g00050.1.sm.mkhc, Zpz_sc02393.1.g00070.1.sm.mkhc, Zpz_sc02393.1.g00090.1.am.mkhc, Zpz_sc02393.1.g00110.1.sm.mkhc, Zpz_sc02394.1.g00030.1.am.mkhc, Zpz_sc02395.1.g00030.1.am.mkhc, Zpz_sc02395.1.g00050.1.sm.mk, Zpz_sc02395.1.g00060.1.am.mk, Zpz_sc02395.1.g00140.1.am.mkhc, Zpz_sc02398.1.g00010.1.am.mk, Zpz_sc02399.1.g00080.1.am.mkhc, Zpz_sc02399.1.g00100.1.sm.mk, Zpz_sc02400.1.g00050.1.sm.mk, Zpz_sc02400.1.g00080.1.sm.mk, Zpz_sc02400.1.g00090.1.sm.mk, Zpz_sc02400.1.g00140.1.am.mk, Zpz_sc02401.1.g00090.1.sm.mkhc, Zpz_sc02405.1.g00030.1.am.mk, Zpz_sc02405.1.g00130.1.sm.mk, Zpz_sc02405.1.g00150.1.sm.mk, Zpz_sc02409.1.g00020.1.sm.mk, Zpz_sc02409.1.g00060.1.am.mk, Zpz_sc02409.1.g00140.1.am.mk, Zpz_sc02410.1.g00080.1.sm.mkhc, Zpz_sc02412.1.g00010.1.am.mk,
Zpz_sc02412.1.g00020.1.am.mk, Zpz_sc02414.1.g00150.1.sm.mkhc, Zpz_sc02416.1.g00070.1.am.mkhc, Zpz_sc02416.1.g00120.1.am.mk, Zpz_sc02416.1.g00130.1.sm.mk, Zpz_sc02416.1.g00160.1.sm.mkhc, Zpz_sc02417.1.g00050.1.sm.mk, Zpz_sc02417.1.g00070.1.sm.mkhc, Zpz_sc02419.1.g00080.1.am.mkhc, Zpz_sc02421.1.g00040.1.sm.mk, Zpz_sc02421.1.g00090.1.am.mk, Zpz_sc02421.1.g00100.1.am.mk, Zpz_sc02421.1.g00110.1.am.mk, Zpz_sc02431.1.g00070.1.am.mk, Zpz_sc02431.1.g00110.1.am.mk, Zpz_sc02438.1.g00070.1.am.mkhc, Zpz_sc02438.1.g00080.1.am.mk, Zpz_sc02440.1.g00010.1.sm.mk, Zpz_sc02440.1.g00060.1.am.mkhc, Zpz_sc02440.1.g00100.1.am.mk, Zpz_sc02442.1.g00110.1.sm.mkhc, Zpz_sc02442.1.g00150.1.am.mk, Zpz_sc02443.1.g00010.1.am.mk, Zpz_sc02444.1.g00020.1.sm.mkhc, Zpz_sc02446.1.g00080.1.sm.mkhc,
Zpz_sc02446.1.g00090.1.am.mk, Zpz_sc02446.1.g00100.1.sm.mk, Zpz_sc02446.1.g00110.1.am.mk, Zpz_sc02447.1.g00090.1.am.mk, Zpz_sc02447.1.g00100.1.sm.mk, Zpz_sc02448.1.g00060.1.am.mk, Zpz_sc02448.1.g00120.1.am.mk, Zpz_sc02451.1.g00090.1.sm.mkhc, Zpz_sc02452.1.g00020.1.sm.mkhc, Zpz_sc02452.1.g00040.1.sm.mkhc, Zpz_sc02454.1.g00080.1.sm.mkhc, Zpz_sc02456.1.g00030.1.sm.mkhc, Zpz_sc02457.1.g00080.1.am.mk, Zpz_sc02457.1.g00090.1.am.mk, Zpz_sc02458.1.g00040.1.sm.mkhc, Zpz_sc02458.1.g00070.1.sm.mk, Zpz_sc02458.1.g00090.1.am.mkhc, Zpz_sc02460.1.g00010.1.am.mk, Zpz_sc02463.1.g00140.1.sm.mk, Zpz_sc02463.1.g00150.1.sm.mkhc, Zpz_sc02465.1.g00010.1.am.mk, Zpz_sc02465.1.g00020.1.sm.mkhc, Zpz_sc02465.1.g00080.1.sm.mkhc, Zpz_sc02465.1.g00110.1.sm.mk, Zpz_sc02466.1.g00050.1.sm.mkhc,
Zpz_sc02470.1.g00030.1.sm.mkhc, Zpz_sc02470.1.g00060.1.am.mkhc, Zpz_sc02471.1.g00020.1.es.mkhc, Zpz_sc02471.1.g00040.1.am.mk, Zpz_sc02473.1.g00010.1.sm.mkhc, Zpz_sc02477.1.g00090.1.am.mk, Zpz_sc02482.1.g00040.1.am.mk, Zpz_sc02482.1.g00050.1.sm.mkhc, Zpz_sc02483.1.g00010.1.am.mk, Zpz_sc02487.1.g00110.1.sm.mkhc, Zpz_sc02488.1.g00070.1.am.mk, Zpz_sc02491.1.g00030.1.sm.mk, Zpz_sc02493.1.g00060.1.sm.mk, Zpz_sc02493.1.g00070.1.am.mk, Zpz_sc02493.1.g00120.1.sm.mkhc, Zpz_sc02495.1.g00030.1.sm.mkhc, Zpz_sc02495.1.g00050.1.sm.mkhc, Zpz_sc02495.1.g00070.1.sm.mk, Zpz_sc02496.1.g00090.1.am.mk, Zpz_sc02497.1.g00060.1.am.mk, Zpz_sc02497.1.g00100.1.am.mk, Zpz_sc02498.1.g00020.1.am.mk, Zpz_sc02498.1.g00030.1.sm.mkhc, Zpz_sc02498.1.g00110.1.sm.mk, Zpz_sc02498.1.g00140.1.am.mk,
Zpz_sc02499.1.g00050.1.am.mk, Zpz_sc02505.1.g00040.1.am.mkhc, Zpz_sc02505.1.g00090.1.sm.mkhc, Zpz_sc02506.1.g00050.1.sm.mkhc, Zpz_sc02507.1.g00040.1.sm.mkhc, Zpz_sc02508.1.g00030.1.am.mk, Zpz_sc02508.1.g00080.1.sm.mk, Zpz_sc02508.1.g00110.1.am.mk, Zpz_sc02508.1.g00120.1.am.mk, Zpz_sc02508.1.g00130.1.am.mkhc, Zpz_sc02509.1.g00130.1.am.mk, Zpz_sc02513.1.g00050.1.sm.mk, Zpz_sc02515.1.g00070.1.am.mkhc, Zpz_sc02518.1.g00010.1.am.mkhc, Zpz_sc02518.1.g00020.1.sm.mkhc, Zpz_sc02522.1.g00040.1.sm.mkhc, Zpz_sc02528.1.g00020.1.sm.mkhc, Zpz_sc02528.1.g00030.1.sm.mkhc, Zpz_sc02528.1.g00100.1.sm.mkhc, Zpz_sc02534.1.g00060.1.sm.mk, Zpz_sc02535.1.g00060.1.sm.mk, Zpz_sc02537.1.g00010.1.sm.mk, Zpz_sc02539.1.g00060.1.sm.mk, Zpz_sc02540.1.g00010.1.am.mk, Zpz_sc02547.1.g00020.1.sm.mkhc,
Zpz_sc02547.1.g00040.1.sm.mk, Zpz_sc02548.1.g00010.1.sm.mk, Zpz_sc02550.1.g00020.1.sm.mkhc, Zpz_sc02550.1.g00030.1.am.mk, Zpz_sc02556.1.g00030.1.sm.mk, Zpz_sc02556.1.g00080.1.am.mk, Zpz_sc02557.1.g00030.1.sm.mkhc, Zpz_sc02559.1.g00020.1.sm.mk, Zpz_sc02560.1.g00040.1.sm.mkhc, Zpz_sc02562.1.g00060.1.sm.mk, Zpz_sc02563.1.g00040.1.sm.mkhc, Zpz_sc02563.1.g00050.1.sm.mk, Zpz_sc02567.1.g00030.1.sm.mkhc, Zpz_sc02569.1.g00010.1.am.mk, Zpz_sc02569.1.g00040.1.am.mk, Zpz_sc02572.1.g00050.1.sm.mkhc, Zpz_sc02575.1.g00020.1.sm.mkhc, Zpz_sc02576.1.g00050.1.sm.mk, Zpz_sc02576.1.g00140.1.am.mk, Zpz_sc02581.1.g00090.1.am.mk, Zpz_sc02587.1.g00090.1.sm.mk, Zpz_sc02588.1.g00040.1.sm.mk, Zpz_sc02590.1.g00030.1.sm.mkhc, Zpz_sc02592.1.g00020.1.am.mkhc, Zpz_sc02593.1.g00130.1.sm.mk,
Zpz_sc02594.1.g00090.1.sm.mkhc, Zpz_sc02595.1.g00070.1.am.mk, Zpz_sc02597.1.g00090.1.am.mk, Zpz_sc02600.1.g00080.1.sm.mkhc, Zpz_sc02600.1.g00090.1.am.mk, Zpz_sc02606.1.g00070.1.sm.mkhc, Zpz_sc02609.1.g00060.1.sm.mkhc, Zpz_sc02610.1.g00110.1.sm.mkhc, Zpz_sc02611.1.g00010.1.am.mk, Zpz_sc02611.1.g00020.1.sm.mkhc, Zpz_sc02611.1.g00100.1.am.mk, Zpz_sc02612.1.g00090.1.am.mk, Zpz_sc02613.1.g00020.1.am.mk, Zpz_sc02614.1.g00030.1.am.mkhc, Zpz_sc02616.1.g00040.1.sm.mkhc, Zpz_sc02617.1.g00050.1.sm.mk, Zpz_sc02618.1.g00070.1.am.mk, Zpz_sc02620.1.g00010.1.sm.mk, Zpz_sc02621.1.g00050.1.am.mk, Zpz_sc02621.1.g00060.1.am.mk, Zpz_sc02621.1.g00070.1.am.mk, Zpz_sc02621.1.g00080.1.sm.mkhc, Zpz_sc02621.1.g00110.1.am.mk, Zpz_sc02625.1.g00010.1.sm.mkhc, Zpz_sc02625.1.g00050.1.sm.mkhc,
Zpz_sc02625.1.g00060.1.am.mk, Zpz_sc02627.1.g00040.1.sm.mkhc, Zpz_sc02627.1.g00070.1.sm.mkhc, Zpz_sc02629.1.g00030.1.sm.mkhc, Zpz_sc02629.1.g00070.1.sm.mkhc, Zpz_sc02630.1.g00010.1.sm.mkhc, Zpz_sc02632.1.g00060.1.sm.mkhc, Zpz_sc02632.1.g00070.1.sm.mkhc, Zpz_sc02632.1.g00080.1.am.mk, Zpz_sc02632.1.g00090.1.am.mk, Zpz_sc02633.1.g00040.1.sm.mkhc, Zpz_sc02633.1.g00050.1.sm.mk, Zpz_sc02633.1.g00110.1.sm.mkhc, Zpz_sc02634.1.g00050.1.am.mk, Zpz_sc02636.1.g00080.1.sm.mkhc, Zpz_sc02636.1.g00090.1.sm.mk, Zpz_sc02637.1.g00060.1.am.mk, Zpz_sc02641.1.g00040.1.sm.mkhc, Zpz_sc02644.1.g00060.1.am.mk, Zpz_sc02646.1.g00020.1.am.mk, Zpz_sc02646.1.g00030.1.am.mk, Zpz_sc02647.1.g00110.1.sm.mkhc, Zpz_sc02647.1.g00120.1.sm.mk, Zpz_sc02649.1.g00060.1.am.mkhc, Zpz_sc02651.1.g00070.1.sm.mkhc,
Zpz_sc02657.1.g00060.1.am.mk, Zpz_sc02661.1.g00040.1.am.mk, Zpz_sc02663.1.g00010.1.sm.mkhc, Zpz_sc02664.1.g00020.1.sm.mk, Zpz_sc02664.1.g00060.1.am.mk, Zpz_sc02666.1.g00040.1.am.mk, Zpz_sc02666.1.g00060.1.am.mkhc, Zpz_sc02670.1.g00030.1.sm.mkhc, Zpz_sc02676.1.g00010.1.am.mk, Zpz_sc02676.1.g00030.1.am.mk, Zpz_sc02676.1.g00050.1.sm.mkhc, Zpz_sc02676.1.g00060.1.am.mkhc, Zpz_sc02676.1.g00070.1.sm.mk, Zpz_sc02676.1.g00130.1.sm.mkhc, Zpz_sc02677.1.g00030.1.am.mkhc, Zpz_sc02677.1.g00050.1.am.mk, Zpz_sc02677.1.g00060.1.sm.mkhc, Zpz_sc02678.1.g00010.1.sm.mkhc, Zpz_sc02679.1.g00040.1.am.mk, Zpz_sc02679.1.g00050.1.am.mk, Zpz_sc02679.1.g00060.1.am.mk, Zpz_sc02679.1.g00090.1.am.mk, Zpz_sc02679.1.g00100.1.sm.mk, Zpz_sc02680.1.g00040.1.am.mk, Zpz_sc02680.1.g00100.1.am.mkhc,
Zpz_sc02680.1.g00110.1.am.mk, Zpz_sc02686.1.g00060.1.am.mk, Zpz_sc02686.1.g00070.1.am.mk, Zpz_sc02688.1.g00050.1.sm.mk, Zpz_sc02688.1.g00060.1.am.mk, Zpz_sc02688.1.g00070.1.sm.mkhc, Zpz_sc02688.1.g00110.1.am.mk, Zpz_sc02693.1.g00030.1.am.mk, Zpz_sc02693.1.g00070.1.sm.mkhc, Zpz_sc02693.1.g00100.1.sm.mk, Zpz_sc02694.1.g00100.1.am.mk, Zpz_sc02695.1.g00040.1.am.mk, Zpz_sc02696.1.g00040.1.am.mk, Zpz_sc02702.1.g00050.1.am.mkhc, Zpz_sc02704.1.g00020.1.am.mkhc, Zpz_sc02705.1.g00060.1.am.mk, Zpz_sc02705.1.g00110.1.sm.mk, Zpz_sc02706.1.g00030.1.am.mk, Zpz_sc02706.1.g00040.1.sm.mkhc, Zpz_sc02709.1.g00030.1.sm.mkhc, Zpz_sc02712.1.g00090.1.sm.mk, Zpz_sc02712.1.g00100.1.am.mk, Zpz_sc02716.1.g00100.1.am.mk, Zpz_sc02717.1.g00010.1.am.mk, Zpz_sc02717.1.g00020.1.sm.mkhc,
Zpz_sc02717.1.g00030.1.sm.mkhc, Zpz_sc02717.1.g00040.1.am.mk, Zpz_sc02717.1.g00050.1.sm.mkhc, Zpz_sc02717.1.g00070.1.sm.mk, Zpz_sc02720.1.g00050.1.sm.mk, Zpz_sc02720.1.g00080.1.am.mk, Zpz_sc02720.1.g00090.1.am.mk, Zpz_sc02722.1.g00010.1.am.mk, Zpz_sc02722.1.g00030.1.am.mkhc, Zpz_sc02724.1.g00060.1.sm.mkhc, Zpz_sc02731.1.g00040.1.am.mk, Zpz_sc02732.1.g00080.1.sm.mk, Zpz_sc02733.1.g00020.1.am.mkhc, Zpz_sc02735.1.g00040.1.sm.mkhc, Zpz_sc02735.1.g00050.1.am.mkhc, Zpz_sc02741.1.g00010.1.am.mk, Zpz_sc02741.1.g00040.1.sm.mkhc, Zpz_sc02741.1.g00060.1.sm.mkhc, Zpz_sc02742.1.g00050.1.am.mk, Zpz_sc02744.1.g00040.1.sm.mk, Zpz_sc02747.1.g00060.1.am.mk, Zpz_sc02750.1.g00010.1.sm.mkhc, Zpz_sc02752.1.g00060.1.sm.mkhc, Zpz_sc02754.1.g00020.1.sm.mkhc, Zpz_sc02758.1.g00040.1.sm.mkhc,
Zpz_sc02761.1.g00010.1.am.mk, Zpz_sc02761.1.g00020.1.am.mkhc, Zpz_sc02761.1.g00030.1.sm.mkhc, Zpz_sc02761.1.g00090.1.sm.mkhc, Zpz_sc02763.1.g00030.1.sm.mkhc, Zpz_sc02763.1.g00070.1.sm.mk, Zpz_sc02763.1.g00080.1.sm.mkhc, Zpz_sc02764.1.g00050.1.sm.mkhc, Zpz_sc02764.1.g00080.1.am.mk, Zpz_sc02765.1.g00050.1.am.mk, Zpz_sc02765.1.g00060.1.sm.mkhc, Zpz_sc02768.1.g00040.1.am.mkhc, Zpz_sc02769.1.g00080.1.sm.mk, Zpz_sc02770.1.g00020.1.am.mk, Zpz_sc02770.1.g00030.1.am.mk, Zpz_sc02775.1.g00030.1.sm.mkhc, Zpz_sc02777.1.g00030.1.am.mk, Zpz_sc02777.1.g00040.1.sm.mkhc, Zpz_sc02778.1.g00040.1.sm.mkhc, Zpz_sc02779.1.g00060.1.sm.mkhc, Zpz_sc02780.1.g00010.1.sm.mk, Zpz_sc02785.1.g00030.1.am.mk, Zpz_sc02786.1.g00050.1.am.mk, Zpz_sc02787.1.g00010.1.sm.mkhc, Zpz_sc02788.1.g00040.1.sm.mk,
Zpz_sc02788.1.g00050.1.sm.mkhc, Zpz_sc02791.1.g00010.1.am.mk, Zpz_sc02791.1.g00020.1.sm.mk, Zpz_sc02794.1.g00070.1.am.mk, Zpz_sc02796.1.g00120.1.sm.mk, Zpz_sc02797.1.g00010.1.am.mk, Zpz_sc02799.1.g00010.1.sm.mkhc, Zpz_sc02800.1.g00060.1.sm.mkhc, Zpz_sc02804.1.g00110.1.es.mkhc, Zpz_sc02804.1.g00120.1.sm.mk, Zpz_sc02804.1.g00160.1.sm.mkhc, Zpz_sc02806.1.g00010.1.am.mk, Zpz_sc02809.1.g00050.1.sm.mkhc, Zpz_sc02813.1.g00030.1.sm.mk, Zpz_sc02813.1.g00080.1.sm.mkhc, Zpz_sc02814.1.g00070.1.sm.mk, Zpz_sc02816.1.g00030.1.sm.mkhc, Zpz_sc02816.1.g00040.1.sm.mkhc, Zpz_sc02816.1.g00060.1.am.mk, Zpz_sc02817.1.g00010.1.sm.mkhc, Zpz_sc02819.1.g00010.1.sm.mk, Zpz_sc02825.1.g00030.1.sm.mkhc, Zpz_sc02826.1.g00020.1.sm.mkhc, Zpz_sc02833.1.g00050.1.sm.mkhc, Zpz_sc02833.1.g00060.1.am.mk

Regulon: Zpz_sc00658.1.g00160.1.am.mk targets
